A KEGG organism pathway
Organism: Flagellatimonas centrodinii (Prokaryotes > Bacteria > other Gammaproteobacteria > Flagellatimonas)
Genes are placed on KEGG's reference pathway by orthology. The organism may not use every step.

[Interactions and regulation (reference wiring, genes placed by orthology)]
* Orthophosphate is linked to the complex of pstB + pstA + JN531_011770 [pstC] + JN531_011760 [pstS] (relation type not given).
* Nitrate/Nitrite/Cyanate is linked to the complex of JN531_004750 [nrtC] + JN531_004755 [nrtB] + JN531_004760 [nrtA] (relation type not given).
* Lipoprotein is linked to the complex of lolD + JN531_001860 [lolC_E_F] (relation type not given).
* Lipopolysaccharide is linked to the complex of lptB + lptG + lptF (relation type not given).
* Heme is linked to the complex of ccmA + ccmB + JN531_015515 [ccmC] (relation type not given).
* Urea is linked to the complex of urtE + urtD + urtC + urtB + urtA (relation type not given).
* Oligopeptide is linked to the complex of JN531_008625 [oppF] + JN531_003230 [oppD] + JN531_003235 [oppC] + oppB + JN531_003245 [oppA] (relation type not given).
* Phospholipid is linked to the complex of JN531_000405 [mlaF] + mlaE + JN531_000420 [mlaC] + mlaD + JN531_000425 [mlaB] (relation type not given).

[Genes]
* JN531_004760: ABC transporter substrate-binding protein [K15576]
* JN531_004755: ABC transporter permease [K15577]
* JN531_004750: ABC transporter ATP-binding protein [K15578; EC 7.3.2.4]
* JN531_000420: ABC transporter substrate-binding protein [K07323]
* mlaD (JN531_000415): outer membrane lipid asymmetry maintenance protein MlaD [K02067]
* mlaE (JN531_000410): lipid asymmetry maintenance ABC transporter permease subunit MlaE [K02066]
* JN531_000425: STAS domain-containing protein [K07122]
* JN531_000405: ABC transporter ATP-binding protein [K02065]
* JN531_011760: phosphate ABC transporter substrate-binding protein PstS family protein [K02040]
* JN531_011770: ABC transporter permease subunit [K02037]
* pstA (JN531_011775): phosphate ABC transporter permease PstA [K02038]
* pstB (JN531_011780): phosphate ABC transporter ATP-binding protein PstB [K02036; EC 7.3.2.1]
* urtA (JN531_004950): urea ABC transporter substrate-binding protein [K11959]
* urtB (JN531_004945): urea ABC transporter permease subunit UrtB [K11960]
* urtC (JN531_004940): urea ABC transporter permease subunit UrtC [K11961]
* urtD (JN531_004935): urea ABC transporter ATP-binding protein UrtD [K11962]
* urtE (JN531_004930): urea ABC transporter ATP-binding subunit UrtE [K11963]
* JN531_003245: peptide ABC transporter substrate-binding protein [K15580]
* oppB (JN531_003240): oligopeptide ABC transporter permease OppB [K15581]
* JN531_003235: ABC transporter permease subunit [K15582]
* JN531_003230: ABC transporter ATP-binding protein [K15583]
* JN531_008625: ATP-binding cassette domain-containing protein [K10823]
* JN531_010550: hypothetical protein [K16915]
* JN531_001860: lipoprotein-releasing ABC transporter permease subunit [K09808]
* lolD (JN531_001855): lipoprotein-releasing ABC transporter ATP-binding protein LolD [K09810; EC 7.6.2.-]
* ccmD (JN531_015510): heme exporter protein CcmD [K02196]
* JN531_015515: heme ABC transporter permease [K02195]
* ccmB (JN531_015520): heme exporter protein CcmB [K02194]
* ccmA (JN531_015525): heme ABC exporter ATP-binding protein CcmA [K02193; EC 7.6.2.5]
* lptF (JN531_011470): LPS export ABC transporter permease LptF [K07091]
* lptG (JN531_011475): LPS export ABC transporter permease LptG [K11720]
* lptB (JN531_003205): LPS export ABC transporter ATP-binding protein [K06861; EC 7.5.2.5]
* ftsX (JN531_008990): permease-like cell division protein FtsX [K09811]
* ftsE (JN531_008995): cell division ATP-binding protein FtsE [K09812]
* msbA (JN531_001735): lipid A export permease/ATP-binding protein MsbA [K11085; EC 7.5.2.6]
* JN531_008610: ABC transporter ATP-binding protein/permease [K24821]
* JN531_004225: ABC transporter ATP-binding protein/permease [K18893]
* JN531_009065: ATP-binding cassette domain-containing protein [K12541]

The pathway described above: ABC transporters - Flagellatimonas centrodinii
KEGG pathway fce02010
Class: Environmental Information Processing > Membrane transport
